Proline degradation in Dechloromonas denitrificans G6

Genome GCF_020510645.1 (Betaproteobacteria); 2 of 2 orthologous groups present.

- AdhE, Succinate-semialdehyde dehydrogenase (COG1012; EC 1.2.1.16): KI615_RS00890 (WP_226472018.1, 555 aa), KI615_RS02585 (WP_226418268.1, 484 aa), KI615_RS03575 (WP_226472312.1, 482 aa), KI615_RS05780 (WP_226418774.1, 232 aa), KI615_RS10840 (WP_226473231.1, 487 aa), KI615_RS16305 (WP_226471335.1, 506 aa), KI615_RS16550 (WP_226471370.1, 501 aa), KI615_RS16950 (WP_226471428.1, 484 aa)
- PutA, Proline dehydrogenase (COG0506; EC 1.5.5.2): KI615_RS09050 (WP_226473022.1, 1201 aa)
